# RNA processing > RNA surveillance > exosome complex > EXO9 core complex > component RRP46

Organism: Oryza sativa ssp. japonica
Source: MapMan bin assignment (PLAZA 5.0)

Genes assigned to this bin (1):
- LOC4334824 (exosome complex exonuclease RRP46 homolog)

Identifier: 16.4.1.1.6
Parent bin: RNA processing > RNA surveillance > exosome complex > EXO9 core complex
